# Nutrient uptake > copper uptake > reduction-based uptake > CCH copper chaperone

Organism: Arabidopsis thaliana
Source: MapMan bin assignment (Mercator4 X4, Ensembl Plants 39)

Genes assigned to this bin (2):
- CCH (copper chaperone)
- ATX1

Identifier: 25.5.2.3
Parent bin: Nutrient uptake > copper uptake > reduction-based uptake
